Organism: Rattus norvegicus

Inferred computationally, by protein orthology, from the curated human pathway; names of forms and residue numbers follow that pathway's proteins.

Steps, following the curated links (steps without a link are placed after those that make their inputs):

1. NLRP1 senses MDP
Equation: NLRP1 (Nlrp1a) + MDP -> MDP:NLRP1
Compartment: cytosol
Where:
  MDP = muramyl dipeptide
  MDP:NLRP1 = complex of NLRP1 (Nlrp1a), MDP
References, PMID: 17349957
Next: step 2

2. MDP:NLRP1 binds ATP
Equation: MDP:NLRP1 + ATP -> MDP:NLRP1:ATP
Compartment: cytosol
Where:
  MDP:NLRP1:ATP = complex of MDP:NLRP1, ATP
References, PMID: 17349957
Next: step 3

3. NLRP1 oligomerizes
Equation: MDP:NLRP1:ATP -> MDP:NLRP1:ATP oligomer
Compartment: cytosol
References, PMID: 17349957

4. Bcl-2 and Bcl-XL bind NLRP1
Equation: BCL2L1 [mitochondrial outer membrane] + NLRP1 (Nlrp1a) [cytosol] -> Bcl-2/Bcl-X(L):NLRP1 [mitochondrial outer membrane]
Where:
  Bcl-2/Bcl-X(L):NLRP1 = complex of BCL2L1, NLRP1 (Nlrp1a)
References, PMID: 17418785

Genes (2): Bcl2l1, Nlrp1a

Name of the pathway: The NLRP1 inflammasome
Reactome R-RNO-844455

Part of: Inflammasomes

References, PMID: 17349957, 17850338, 16429160, 12191486